Organism: Tsukamurella paurometabola DSM 20162, genome GCF_000092225.1 (Actinomycetota); 10 of 16 orthologous groups of one pathway present.

- RsmA, 16S rRNA A1518 and A1519 N6-dimethyltransferase RsmA/KsgA/DIM1 (COG0030; EC 2.1.1.182): TPAU_RS02600 (WP_013125211.1, 253 aa), TPAU_RS16150 (WP_013127818.1, 310 aa)
- RsmB, 16S rRNA C967 or C1407 C5-methylase, RsmB/RsmF family (COG0144; EC 2.1.1.176): TPAU_RS12840 (WP_013127188.1, 452 aa)
- RsmD, 16S rRNA G966 N2-methylase RsmD (COG0742; EC 2.1.1.171): TPAU_RS07840 (WP_013126215.1, 186 aa)
- RsmE, 16S rRNA U1498 N3-methylase RsmE (COG1385; EC 2.1.1.193): TPAU_RS13835 (WP_013127376.1, 252 aa)
- RsmG, 16S rRNA G527 N7-methylase RsmG (COG0357; EC 2.1.1.170): TPAU_RS21180 (WP_013128795.1, 239 aa)
- RmsH, 16S rRNA C1402 N4-methylase RsmH (COG0275; EC 2.1.1.199): TPAU_RS13275 (WP_013127271.1, 331 aa)
- RsmI, 16S rRNA C1402 (ribose-2'-O) methylase RsmI (COG0313; EC 2.1.1.198): TPAU_RS16190 (WP_013127826.1, 283 aa)
- RimM, 16S rRNA maturation factor RimM (COG0806): TPAU_RS08125 (WP_013126271.1, 173 aa)
- RsuA, 16S rRNA U516 or 23S rRNA U2605 pseudouridylate synthase RsuA (COG1187; EC 5.4.99.19): TPAU_RS11865 (WP_013126999.1, 319 aa)
- YbeY, 16S rRNA maturation RNase YbeY (COG0319): TPAU_RS13820 (WP_013127373.1, 179 aa)
Not found in this genome: RsmC (COG2813), IMP4 (COG2136), Nop10 (COG2260), Tsr3 (COG2042), GAR1 (COG3277), RlmE (COG0293)

Pathway or system: 16S rRNA modification.
